Gut microbiome atlas model msp_1501: Tyrosine metabolism
Organism: unclassified Lachnospiraceae (metagenomic species pangenome msp_1501)
3 reactions.
The model file names no subsystems; reactions are grouped by the subsystem or pathway that their identifiers have in BiGG, VMH, KEGG or MetaCyc, so a group may be only a fragment of its pathway.

1. 3-Fumarylpyruvate acylhydrolase, EC 3.7.1.5
   H2O + 3-Fumarylpyruvate → Pyruvate + H+ + Fumarate  (cytosol)

2. 4-Hydroxyphenylacetate:CoA ligase (AMP-forming), EC 6.2.1.30, 6.2.1.-
   ATP + CoA + H+ + 4-Hydroxyphenylacetate → PPi + AMP + 4-Hydroxyphenylacetyl-CoA  (cytosol)

3. 3,4-Dihydroxyphenylethyleneglycol:NAD+ oxidoreductase, EC 1.1.1.1
   NADH + H+ + 3,4-Dihydroxymandelaldehyde → NAD + 3,4-Dihydroxyphenylethyleneglycol  (cytosol)